A KEGG organism pathway
Organism: Monosiga brevicollis (Eukaryotes > Protists > other Opisthokonta > Choanoflagellates)
Projected from a reference pathway through KEGG orthologs, so not all of it need apply to this organism.

Reaction sequence 1 (genes listed for only part of it):
1) Pantothenate => D-4'-Phosphopantothenate. ATP + Pantothenate <=> ADP + D-4'-Phosphopantothenate (R03018, EC 2.7.1.33). Catalysed by type II pantothenate kinase: MONBRDRAFT_32584.
2) D-4'-Phosphopantothenate => (R)-4'-Phosphopantothenoyl-L-cysteine. ATP + D-4'-Phosphopantothenate + L-Cysteine <=> AMP + Diphosphate + (R)-4'-Phosphopantothenoyl-L-cysteine (R04230, EC 6.3.2.51). Catalysed by phosphopantothenate---cysteine ligase (ATP): MONBRDRAFT_30065.
3) (R)-4'-Phosphopantothenoyl-L-cysteine => Pantetheine 4'-phosphate. (R)-4'-Phosphopantothenoyl-L-cysteine <=> Pantetheine 4'-phosphate + CO2 (R03269, EC 4.1.1.36). Catalysed by phosphopantothenoylcysteine decarboxylase: MONBRDRAFT_29896.
4) Pantetheine 4'-phosphate <=> Dephospho-CoA. Reaction R03035. No gene is listed for this step.
5) Dephospho-CoA => CoA. ATP + Dephospho-CoA <=> ADP + CoA (R00130, EC 2.7.1.24). Catalysed by dephospho-CoA kinase: MONBRDRAFT_15103.

Further reactions:
* 3-Methyl-2-oxobutanoic acid => 2-Dehydropantoate. 5,10-Methylenetetrahydrofolate + 3-Methyl-2-oxobutanoic acid + H2O <=> Tetrahydrofolate + 2-Dehydropantoate (R01226, EC 2.1.2.11). Catalysed by 3-methyl-2-oxobutanoate hydroxymethyltransferase: MONBRDRAFT_1298.
* L-Valine <=> 3-Methyl-2-oxobutanoic acid. L-Valine + 2-Oxoglutarate <=> 3-Methyl-2-oxobutanoic acid + L-Glutamate (R01214, EC 2.6.1.42). Catalysed by branched-chain amino acid aminotransferase: MONBRDRAFT_37018.
* 3-Aminopropanal => beta-Alanine. 3-Aminopropanal + NAD+ + H2O <=> beta-Alanine + NADH + H+ (R00904, EC 1.2.1.3). Catalysed by aldehyde dehydrogenase (NAD+): MONBRDRAFT_27372.
* (R)-2,3-Dihydroxy-3-methylbutanoate => 3-Methyl-2-oxobutanoic acid. (R)-2,3-Dihydroxy-3-methylbutanoate <=> 3-Methyl-2-oxobutanoic acid + H2O (R04441, EC 4.2.1.9). Catalysed by dihydroxy-acid dehydratase: MONBRDRAFT_32689.
* Pantetheine => Pantetheine 4'-phosphate. ATP + Pantetheine <=> ADP + Pantetheine 4'-phosphate (R02971, EC 2.7.1.33). Catalysed by type II pantothenate kinase: MONBRDRAFT_32584.
* N-((R)-Pantothenoyl)-L-cysteine => (R)-4'-Phosphopantothenoyl-L-cysteine. ATP + N-((R)-Pantothenoyl)-L-cysteine <=> ADP + (R)-4'-Phosphopantothenoyl-L-cysteine (R04391, EC 2.7.1.33). Catalysed by type II pantothenate kinase: MONBRDRAFT_32584.

The pathway described above: Pantothenate and CoA biosynthesis - Monosiga brevicollis
KEGG pathway mbr00770
Class: Metabolism > Metabolism of cofactors and vitamins
